Pathway: RNA degradation - Candidatus Electrothrix aestuarii
KEGG pathway eaj03018
Organism: Candidatus Electrothrix aestuarii (Prokaryotes > Bacteria > Thermodesulfobacteriota > Electrothrix)
Genes are placed on KEGG's reference pathway by orthology. The organism may not use every step.
Only part of this genome's gene assignments is listed here.
Class: Genetic Information Processing > Folding, sorting and degradation

## Genes
ppk1 (Q3M24_13915): polyphosphate kinase [K00937; EC 2.7.4.1]
pnp (Q3M24_20265): polyribonucleotide nucleotidyltransferase [K00962; EC 2.7.7.8]
pcnB (Q3M24_14520): poly(A) polymerase [K00970; EC 2.7.7.19]
eno (Q3M24_14180): enolase 1/2/3 [K01689; EC 4.2.1.11]
rho (Q3M24_23305): transcription termination factor Rho [K03628]
Q3M24_13130: ATP-dependent DNA helicase RecQ [K03654; EC 5.6.2.4]
groL (Q3M24_05735): chaperonin GroEL [K04077; EC 5.6.1.7]
Q3M24_04400: Rne/Rng family ribonuclease [K08300; EC 3.1.26.12]
rnr (Q3M24_01550): ribonuclease R [K12573; EC 3.1.13.1]
rny (Q3M24_21150): ribonucrease Y [K18682; EC 3.1.-.-]
ppk2 (Q3M24_14025): polyphosphate kinase [K22468; EC 2.7.4.34]
ppk2 (Q3M24_14315): polyphosphate kinase [K22468; EC 2.7.4.34]
